Glutathione metabolism in Callorhinus ursinus

Class: Sulfur metabolism. Proteins placed by automatic annotation (unreviewed entries).

Member: gamma-glutamyltransferase (EC 2.3.2.2); glutathione gamma-glutamate hydrolase (EC 3.4.19.13); leukotriene-C4 hydrolase (EC 3.4.19.14). Genes: GGT5 (A0A3Q7PBC0)
  an N-terminal (5-L-glutamyl)-[peptide] + an alpha-amino acid = 5-L-glutamyl amino acid + an N-terminal L-alpha-aminoacyl-[peptide] [RHEA:23904]
  glutathione + H2O = L-cysteinylglycine + L-glutamate [RHEA:28807]
  an S-substituted glutathione + H2O = an S-substituted L-cysteinylglycine + L-glutamate [RHEA:59468]
  leukotriene C4 + H2O = leukotriene D4 + L-glutamate [RHEA:31563]
  S-[(2E,6E,10E)-geranylgeranyl]-L-glutathione + H2O = S-[(2E,6E,10E)-geranylgeranyl]-L-cysteinylglycine + L-glutamate [RHEA:65120]
Member: gamma-glutamyltransferase (EC 2.3.2.2); glutathione gamma-glutamate hydrolase (EC 3.4.19.13). Genes: GGT7 (A0A3Q7PR08)
  an N-terminal (5-L-glutamyl)-[peptide] + an alpha-amino acid = 5-L-glutamyl amino acid + an N-terminal L-alpha-aminoacyl-[peptide] [RHEA:23904]
  an S-substituted glutathione + H2O = an S-substituted L-cysteinylglycine + L-glutamate [RHEA:59468]
  glutathione + H2O = L-cysteinylglycine + L-glutamate [RHEA:28807]
Member: glutathione gamma-glutamate hydrolase (EC 3.4.19.13); gamma-glutamyltransferase (EC 2.3.2.2). Genes: GGT1 (A0A3Q7PB51)
  glutathione + H2O = L-cysteinylglycine + L-glutamate [RHEA:28807]
  an N-terminal (5-L-glutamyl)-[peptide] + an alpha-amino acid = 5-L-glutamyl amino acid + an N-terminal L-alpha-aminoacyl-[peptide] [RHEA:23904]
  an S-substituted glutathione + H2O = an S-substituted L-cysteinylglycine + L-glutamate [RHEA:59468]
Member: glutathione gamma-glutamate hydrolase (EC 3.4.19.13); gamma-glutamyltransferase (EC 2.3.2.2). Genes: GGT7 (A0A3Q7PDQ5)
  glutathione + H2O = L-cysteinylglycine + L-glutamate [RHEA:28807]
  an S-substituted glutathione + H2O = an S-substituted L-cysteinylglycine + L-glutamate [RHEA:59468]
  an N-terminal (5-L-glutamyl)-[peptide] + an alpha-amino acid = 5-L-glutamyl amino acid + an N-terminal L-alpha-aminoacyl-[peptide] [RHEA:23904]
Member: glutathione gamma-glutamate hydrolase (EC 3.4.19.13); gamma-glutamyltransferase (EC 2.3.2.2); leukotriene-C4 hydrolase (EC 3.4.19.14). Genes: GGT5 (A0A3Q7N2S1)
  an S-substituted glutathione + H2O = an S-substituted L-cysteinylglycine + L-glutamate [RHEA:59468]
  an N-terminal (5-L-glutamyl)-[peptide] + an alpha-amino acid = 5-L-glutamyl amino acid + an N-terminal L-alpha-aminoacyl-[peptide] [RHEA:23904]
  glutathione + H2O = L-cysteinylglycine + L-glutamate [RHEA:28807]
  leukotriene C4 + H2O = leukotriene D4 + L-glutamate [RHEA:31563]
  S-[(2E,6E,10E)-geranylgeranyl]-L-glutathione + H2O = S-[(2E,6E,10E)-geranylgeranyl]-L-cysteinylglycine + L-glutamate [RHEA:65120]
